EMBL GEMs Bartonella birtlesii IBS 325: genome-scale metabolic model of Bartonella birtlesii IBS 325
Built automatically with CarveMe from the RefSeq genome (Machado et al. 2018, PMID 30192979).

The model has 997 reactions, 789 metabolites and 311 genes. Metabolites by compartment: cytosol 536, periplasm 143, extracellular space 110.
The model file names no subsystems; reactions are grouped by the subsystem or pathway that their identifiers have in BiGG, VMH, KEGG or MetaCyc, so a group may be only a fragment of its pathway.

Subsystems (reactions, genes):
- Exchange and demand reactions: 110, 0
- Glycerophospholipid metabolism: 107, 10
- Transport, Inner Membrane: 93, 18
- Cell Envelope Biosynthesis: 86, 22
- Cofactor and Prosthetic Group Biosynthesis: 84, 51
- Transport, Outer Membrane Porin: 58, 1
- Nucleotide Salvage Pathway: 44, 24
- Transport: 36, 16
- Transport, extracellular: 25, 10
- Purine and Pyrimidine Biosynthesis: 25, 19
- Alternate Carbon Metabolism: 22, 13
- Inorganic Ion Transport and Metabolism: 20, 13
- Arginine and proline metabolism: 17, 14
- Lipopolysaccharide Biosynthesis / Recycling: 17, 12
- Membrane Lipid Metabolism: 13, 14
- Pentose phosphate pathway: 13, 11
- Threonine and Lysine Metabolism: 12, 10
- Tyrosine, Tryptophan, and Phenylalanine Metabolism: 12, 12
- Glycolysis / Gluconeogenesis: 12, 12
- Valine, leucine, and isoleucine metabolism: 11, 5
- Transport, Outer Membrane: 10, 5
- Folate Metabolism: 10, 5
- Citric Acid Cycle: 9, 8
- Cysteine Metabolism: 8, 7
- Oxidative Phosphorylation: 8, 9
- Murein Recycling: 7, 10
- Aromatic Compound degradation: 7, 0
- Murein Biosynthesis: 7, 4
- Alanine and Aspartate Metabolism: 5, 3
- Fatty Acid Metabolism: 5, 0
- Glycine and Serine Metabolism: 5, 3
- Reactions with no subsystem: 5, 4
- Vitamins and Cofactor Biosynthesis: 5, 3
- 4 hydroxyphenylacetate catabolism: 4, 2
- Pyruvate metabolism: 4, 2
- Methionine Metabolism: 4, 2
- Amino Acid Metabolism: 4, 3
- Nitrogen metabolism: 4, 2
- Tyrosine metabolism: 3, 1
- Central Metabolism: 3, 3
- Glutamate metabolism: 3, 4
- Histidine metabolism: 3, 2
- Glycine, serine, alanine, and threonine metabolism: 3, 2
- Anaplerotic Reactions: 3, 4
- Nucleotides and nucleic acids: 2, 3
- Nucleotide Metabolism: 2, 2
- Nucleotides: 2, 1
- TCA cycle: 2, 2
- Riboflavin metabolism: 2, 2
- Energy Metabolism: 2, 0
- Methylglyoxal Metabolism: 2, 2
- Carbohydrates and related molecules: 2, 0
- Amino acids and related molecules: 2, 1
- Biomass and maintenance functions: 2, 1
- Pentose and glucuronate interconversions: 2, 0
- Sulfur metabolism: 2, 0
- Aromatic Compounds Degradation, B Ketoadipate pathway: 1, 0
- Benzoate degradation: 1, 0
- Coenzymes and prosthetic groups: 1, 1
- Purine metabolism (De novo): 1, 2
- IMP Biosynthesis: 1, 0
- Stickland Reaction: 1, 0
- Purine metabolism: 1, 0
- Pyrimidine metabolism: 1, 1
- Galactose metabolism: 1, 0
- Glycine, serine and threonine metabolism: 1, 1
- One carbon pool by folate: 1, 0
- Putative Transporters: 1, 0
- Glyoxylate and dicarboxylate metabolism: 1, 0
- Calvin cycle/Pentose phosphate pathway: 1, 0
- Glutathione metabolism: 1, 0
- Butanoate metabolism: 1, 1
- Citrate cycle (TCA cycle): 1, 1
- Channel-type facilitator: 1, 4
- Polyprenyl Metabolism: 1, 1
- Terpenoid backbone biosynthesis: 1, 1
- Inositol phosphate metabolism: 1, 0
- Inositol Metabolism: 1, 0
- NAD Metabolism: 1, 1
- Folate biosynthesis: 1, 0
- Fructose and mannose metabolism: 1, 1
- Secondary transporters: 1, 0
- Cofactor and Prosthetic Group Metabolism: 1, 2

Biomass reaction Biomass reaction: 0.000215957 10-Formyltetrahydrofolate + 0.497466 L-Alanine + 0.000215957 S-Adenosyl-L-methionine + 0.286451 L-Arginine + 0.233442 L-Asparagine + 0.233442 L-Aspartate + 52.4155 ATP + 0.00504062 Calcium + 0.00504062 Chloride + 0.000557809 Coenzyme A + 9.68419e-05 Co2+ + 0.129292 CTP + 0.000686609 Cu2+ + 0.0886878 L-Cysteine + 0.0253397 DATP + 0.0261638 DCTP + 0.0261638 DGTP + 0.0253397 DTTP + 0.000215957 Flavin adenine dinucleotide oxidized + 0.00650293 Fe2+ + 0.00756142 Fe3+ + 0.254849 L-Glutamine + 0.254849 L-Glutamate + 0.59329 Glycine + 0.208303 GTP + 47.0666 H2O + 0.0917461 L-Histidine + 0.281354 L-Isoleucine + 0.189029 Potassium + 0.436303 L-Leucine + 0.332324 L-Lysine + 0.148832 L-Methionine + 0.00840103 Magnesium + 0.000215957 5,10-Methylenetetrahydrofolate + 0.000669178 Mn2+ + 9.68419e-05 Menaquinol 8 + 0.00177318 Nicotinamide adenine dinucleotide + 0.000432883 Nicotinamide adenine dinucleotide phosphate + 0.179414 L-Phenylalanine + 0.214074 L-Proline + 0.000215957 Pyridoxal 5'-phosphate + 0.000215957 Riboflavin + 0.208977 L-Serine + 0.004201 Sulfate + 0.000215957 5,6,7,8-Tetrahydrofolate + 0.000215957 Thiamine diphosphate + 0.245675 L-Threonine + 0.0550478 L-Tryptophan + 0.133541 L-Tyrosine + 0.0968419 Undecaprenyl-diphospho-N-acetylmuramoyl-(N-acetylglucosamine)-L-ala-D-glu-meso-2,6-diaminopimeloyl-D-ala-D-ala + 0.139553 UTP + 0.409798 L-Valine + 0.000330231 Zinc => 52.2462 ADP + 52.2462 H+ + 52.242 Phosphate + 0.749462 Diphosphate